L-threonine biosynthesis in Georgenia soli

Class: Amino-acid biosynthesis. Proteins placed by automatic annotation (unreviewed entries).

Sub-pathway: L-threonine from L-aspartate
Step 1 of 5: aspartate kinase (EC 2.7.2.4). Genes: ATJ97_1774 (A0A2A9EM07)
  L-aspartate + ATP = 4-phospho-L-aspartate + ADP [RHEA:23776]
Step 2 of 5: aspartate-semialdehyde dehydrogenase (EC 1.2.1.11). Genes: asd (ATJ97_1773, A0A2A9EJZ2)
  L-aspartate 4-semialdehyde + phosphate + NADP(+) = 4-phospho-L-aspartate + NADPH + H(+) [RHEA:24284]
Step 3 of 5: homoserine dehydrogenase (EC 1.1.1.3). Genes: ATJ97_3221 (A0A2A9EP44)
  L-homoserine + NAD(+) = L-aspartate 4-semialdehyde + NADH + H(+) [RHEA:15757]
  L-homoserine + NADP(+) = L-aspartate 4-semialdehyde + NADPH + H(+) [RHEA:15761]
Step 4 of 5: homoserine kinase (EC 2.7.1.39). Genes: thrB (ATJ97_3223, A0A2A9ER15)
  L-homoserine + ATP = O-phospho-L-homoserine + ADP + H(+) [RHEA:13985]
Step 5 of 5: threonine synthase (EC 4.2.3.1). Genes: ATJ97_3222 (A0A2A9ER50)
  O-phospho-L-homoserine + H2O = L-threonine + phosphate [RHEA:10840]
